Cysteine biosynthesis in Candidatus Methanogranum sp. U3.2.1

Genome GCA_019262145.1 (Thermoplasmatota); 4 of 8 orthologous groups present.

- CysH, Phosphoadenylyl sulfate (PAPS) reductase (COG0175; EC 1.8.4.8): KRP56_03280 (UAL08281.1, 643 aa), KRP56_06690 (UAL07499.1, 651 aa)
- CysI, Sulfite reductase beta subunit (hemoprotein) (COG0155; EC 1.8.1.2): KRP56_03345 (UAL08294.1, 509 aa)
- CysE, Serine acetyltransferase (COG1045; EC 2.3.1.30): KRP56_03275 (UAL08280.1, 230 aa)
- CysK, Cysteine synthase (COG0031; EC 2.5.1.47): KRP56_04775 (UAL07160.1, 300 aa), KRP56_05455 (UAL07285.1, 303 aa), KRP56_05525 (UAL07299.1, 309 aa)
Not found in this genome: CysN (COG2895), MET3 (COG2046), CysC (COG0529), CysJ (COG0369)
